Tricarboxylic acid cycle in Rhodanobacter lindaniclasticus

Class: Carbohydrate metabolism. Proteins placed by automatic annotation (unreviewed entries).

Sub-pathway: isocitrate from oxaloacetate
Step 1 of 2: citrate synthase (unknown stereospecificity) (EC 2.3.3.16); citrate (Si)-synthase (EC 2.3.3.1). Genes: B1991_11460 (A0A4S3KER6)
  oxaloacetate + acetyl-CoA + H2O = citrate + CoA + H(+) [RHEA:16845]
Step 1 of 2: citrate synthase (unknown stereospecificity) (EC 2.3.3.16); citrate (Si)-synthase (EC 2.3.3.1); 2-methylcitrate synthase (EC 2.3.3.5). Genes: B1991_10300 (A0A4S3KEU9)
  oxaloacetate + acetyl-CoA + H2O = citrate + CoA + H(+) [RHEA:16845]
  propanoyl-CoA + oxaloacetate + H2O = (2S,3S)-2-methylcitrate + CoA + H(+) [RHEA:23780]
Step 2 of 2: aconitate hydratase (EC 4.2.1.3). Genes: acnA (B1991_16265, A0A4S3KBI2), B1991_02050 (A0A4S3KLE4)
  citrate = D-threo-isocitrate [RHEA:10336]

Sub-pathway: succinate from succinyl-CoA (ligase route)
Step 1 of 1: succinate--CoA ligase (ADP-forming) (EC 6.2.1.5); succinate--CoA ligase (GDP-forming) (EC 6.2.1.4). Genes: sucD (B1991_15940, A0A4S3KBU3), sucC (B1991_15935, A0A4S3KC65)
  succinate + ATP + CoA = succinyl-CoA + ADP + phosphate [RHEA:17661]
  GTP + succinate + CoA = succinyl-CoA + GDP + phosphate [RHEA:22120]

Sub-pathway: fumarate from succinate (eukaryal route)
Step 1 of 1: succinate dehydrogenase (EC 1.3.5.1). Genes: B1991_15240 (A0A4S3KCK2)
  a quinone + succinate = fumarate + a quinol [RHEA:40523]

Sub-pathway: (S)-malate from fumarate
Step 1 of 1: fumarate hydratase (EC 4.2.1.2). Genes: aspA (B1991_01965, A0A4S3KL59)
  (S)-malate = fumarate + H2O [RHEA:12460]

Not placed at a step:
Other members. Genes: B1991_16260 (A0A4S3KBN8), B1991_15245 (A0A4S3KC57)
